# Tph2
Organism: Rattus norvegicus (translated from human by orthology)
Evidence: text mining, prediction, high-throughput screens or automatic expansion of pathway diagrams; not curated as such by hand
Identifier: Q8CGU9
Protein name: Tryptophan 5-hydroxylase 2

Text-mined or predicted regulation:
1. Tph1 (Tryptophan 5-hydroxylase 1) acts on Tph2 [RLIMS-P; PMID 17973628]
2. A6IIG2 induces transcription of Tph2 [ExTRI; PMID 17568567]
3. Esr1 induces transcription of Tph2 [ExTRI; PMID 24033289]
4. Esr2 induces transcription of Tph2 [ExTRI; PMID 24033289]
5. Nr0b2 (Nuclear receptor subfamily 0 group B member 2) induces transcription of Tph2 [ExTRI; PMID 17568567]
6. Transcription factors without a cited paper, each regulates transcription of Tph2: A0A8I5ZMQ8, Foxa1, Foxp1, Mitf, Runx1 [PAZAR, DoRothEA confidence D]; Hhex [ReMap, DoRothEA confidence D]; Sin3a [ENCODE-proximal]
7. Phosphorylation at Ser19 by Tph1 [RLIMS-P; PMID 17973628]